One subsystem of EMBL GEMs Desulfotomaculum acetoxidans DSM 771, a genome-scale metabolic model of Desulfotomaculum acetoxidans DSM 771: 8 reactions and 8 genes.
The model file names no subsystems; reactions are grouped by the subsystem or pathway that their identifiers have in BiGG, VMH, KEGG or MetaCyc, so a group may be only a fragment of its pathway.

1. 1,3-propanediol dehydrogenase, EC 1.1.1.202
   H+ + NADH + 3-Hydroxypropanal <-> NAD+ + 1,3-Propanediol  (cytosol)
   Genes: WP_015758409.1 or WP_042317284.1 or WP_052292985.1

2. Gamma-hydroxybutyrate dehydrogenase (NADPH), EC 1.1.1.-, 1.1.1.
   H+ + NADPH + Succinic semialdehyde <-> Gamma-hydroxybutyrate + NADP+  (cytosol)

3. 3-oxoacid CoA-transferase (Succinyl-CoA: 4-hydroxybutanoate)
   Gamma-hydroxybutyrate + Succinyl-CoA <-> Succinate + 4-Hydroxybutanoyl-CoA  (cytosol)
   Genes: WP_015757669.1

4. Isobutyryl-CoA mutase, EC 5.4.99.13
   Butanoyl-CoA <-> Isobutyryl-CoA  (cytosol)
   Genes: WP_015757455.1 and WP_015757456.1

5. Inositol 2-dehydrogenase, EC 1.1.1.18
   Myo-Inositol + NAD+ -> H+ + NADH + 2-Inosose  (cytosol)
   Genes: WP_015756740.1

6. 3-oxoacid CoA-transferase (Succinyl-CoA: acetoacetate), EC 2.8.3.5
   Acetoacetate + Succinyl-CoA -> Acetoacetyl-CoA + Succinate  (cytosol)
   Genes: WP_015757669.1

7. Pyruvate,phosphate dikinase., EC 2.7.9.1
   ATP + Phosphate + Pyruvate -> AMP + H+ + Phosphoenolpyruvate + Diphosphate  (cytosol)
   Genes: WP_015758488.1

8. Vinylacetyl-CoA Delta-isomerase, EC 5.3.3.3
   Vinylacetyl-CoA <-> Crotonoyl-CoA  (cytosol)

Subsystem: Central Metabolism